RNA processing > pre-RNA splicing > U2-type-intron-specific major spliceosome > U4/U6 U5 small nuclear ribonucleoprotein particle (snRNP) > protein factor (USP39)
Oryza sativa Japonica Group, MapMan bin assignment (MapMan store resource 541)

Identifier: 16.1.1.5.4
Parent bin: RNA processing > pre-RNA splicing > U2-type-intron-specific major spliceosome > U4/U6 U5 small nuclear ribonucleoprotein particle (snRNP)

Genes assigned to this bin (1):
- LOC4347019 (uncharacterized LOC4347019)
